Organism: Isoptericola jiangsuensis. Proteins placed by automatic annotation (unreviewed entries).

Sub-pathway: dimethylallyl diphosphate from (2E)-4-hydroxy-3-methylbutenyl diphosphate
Step 1 of 1: 4-hydroxy-3-methylbut-2-enyl diphosphate reductase (EC 1.17.7.4). Genes: ispH (ATJ88_1124, A0A2A9EVZ5)
  isopentenyl diphosphate + 2 oxidized [2Fe-2S]-[ferredoxin] + H2O = (2E)-4-hydroxy-3-methylbut-2-enyl diphosphate + 2 reduced [2Fe-2S]-[ferredoxin] + 2 H(+) [RHEA:24488]
  dimethylallyl diphosphate + 2 oxidized [2Fe-2S]-[ferredoxin] + H2O = (2E)-4-hydroxy-3-methylbut-2-enyl diphosphate + 2 reduced [2Fe-2S]-[ferredoxin] + 2 H(+) [RHEA:24825]

Sub-pathway: dimethylallyl diphosphate from isopentenyl diphosphate
Step 1 of 1: isopentenyl-diphosphate Delta-isomerase (EC 5.3.3.2). Genes: idi (ATJ88_0311, A0A2A9EU19)
  isopentenyl diphosphate = dimethylallyl diphosphate [RHEA:23284]

Pathway: dimethylallyl diphosphate biosynthesis (isoprenoid biosynthesis) in Isoptericola jiangsuensis.
